Molybdopterin biosynthesis in Faecalibacterium prausnitzii A2165

Genome GCF_002734145.1 (Clostridia); 8 of 12 orthologous groups present.

- ModA, ABC-type molybdate transport system, periplasmic component (COG0725): CG447_RS14470 (WP_005931892.1, 295 aa)
- ModB, ABC-type molybdate transport system, permease component (COG4149): CG447_RS14475 (WP_005931889.1, 224 aa)
- MoaA, GTP 3',8-cyclase MoaA (COG2896; EC 4.1.99.22): CG447_RS14460 (WP_005931898.1, 326 aa)
- MoaC, Molybdenum cofactor biosynthesis enzyme MoaC (COG0315; EC 4.6.1.17): CG447_RS14455 (WP_005931901.1, 165 aa)
- MobB, Molybdopterin-guanine dinucleotide biosynthesis adapter protein (COG1763): CG447_RS14445 (WP_005931907.1, 172 aa)
- ThiF, Molybdopterin biosynthesis adenylyltransferase (COG0476; EC 2.7.7.80): CG447_RS05735 (WP_005922666.1, 382 aa)
- MoeA, Molybdopterin Mo-transferase (COG0303; EC 2.10.1.1): CG447_RS14440 (WP_099357312.1, 412 aa), CG447_RS14450 (WP_005931904.1, 339 aa)
- MoaB, Molybdopterin adenylyltransferase MoaB/MogA (COG0521; EC 2.7.7.75): CG447_RS14465 (WP_005931895.1, 310 aa)
Not found in this genome: ModC (COG4148), MoaE (COG0314), MoaD (COG1977), MobA (COG0746)
